Tetrapisispora_blattae (Yeast-Species-GEMs, models): Sphingolipid metabolism
Organism: Henningerozyma blattae
80 reactions and 16 genes.

reaction | equation | compartment | EC | gene rule | PMID
r_0596: IPS phospholipase C | H2O + mannosylinositol phosphorylceramide A (C24) → ceramide-1 (C24) + mannose-1D-myo-inositol 1-phosphate | endoplasmic reticulum | 3.1.4.- | ISC1 [I2GW24_TETBL] | -
r_0259: ceramide-1 hydroxylase (24C) | ceramide-1 (C24) + H+ + NADPH + oxygen → ceramide-2 (C24) + H2O + NADP(+) | endoplasmic reticulum | 1.-.-.- | SUR2 [I2GVD8_TETBL] | -
r_0342: dihydroceramidase | ceramide-2 (C24) → lignoceric acid + phytosphingosine | endoplasmic reticulum | 3.5.1.- | YDC1 [I2GYT5_TETBL] | -
r_0340: dihydroceramidase | lignoceric acid + sphinganine ⇌ ceramide-1 (C24) | endoplasmic reticulum | 3.5.1.- | YDC1 [I2GYT5_TETBL] | -
r_0919: phytoceramidase | lignoceric acid + phytosphingosine → ceramide-2 (C24) | endoplasmic reticulum | 3.5.1.- | YPC1 [YBR183W] | -
r_0265: ceramide-2 synthase (24C) | phytosphingosine + tetracosanoyl-CoA → ceramide-2 (C24) + coenzyme A + H+ | endoplasmic reticulum | 2.3.1.24 | (LAG1 [YHL003C] and LIP1 [I2H283_TETBL]) or (LAC1 [I2H8I7_TETBL] and LIP1 [I2H283_TETBL]) | -
r_0266: ceramide-2 synthase (26C) | hexacosanoyl-CoA + phytosphingosine → ceramide-2 (C26) + coenzyme A + H+ | endoplasmic reticulum | 2.3.1.24 | (LAG1 [YHL003C] and LIP1 [I2H283_TETBL]) or (LAC1 [I2H8I7_TETBL] and LIP1 [I2H283_TETBL]) | -
r_0343: dihydroceramidase | ceramide-2 (C26) → cerotic acid + phytosphingosine | endoplasmic reticulum | 3.5.1.- | YDC1 [I2GYT5_TETBL] | -
r_0341: dihydroceramidase | cerotic acid + sphinganine ⇌ ceramide-1 (C26) | endoplasmic reticulum | 3.5.1.- | YDC1 [I2GYT5_TETBL] | -
r_0261: ceramide-1 hydroxylase (26C) | ceramide-1 (C26) + H+ + NADPH + oxygen → ceramide-2 (C26) + H2O + NADP(+) | endoplasmic reticulum | 1.-.-.- | SUR2 [I2GVD8_TETBL] | -
r_1006: sphingolipid long chain base kinase (phytosphingosine) | ATP + phytosphingosine → ADP + H+ + phytosphingosine 1-phosphate | endoplasmic reticulum | 2.7.1.91 | LCB5 [I2H4S0_TETBL] or LCB4 [YOR171C] | -
r_0921: Phytosphingosine phosphate lyase | phytosphingosine 1-phosphate → 2-hydroxyhexadecanal + O-phosphoethanolamine | endoplasmic reticulum | 4.1.2.27 | DPL1 [I2GVD6_TETBL] | -
r_1004: sphingoid base-phosphate phosphatase (phytosphingosine 1-phosphate) | H2O + phytosphingosine 1-phosphate → phosphate + phytosphingosine | endoplasmic reticulum | 3.1.3.- | LCB3 [I2H3V8_TETBL] or YSR3 [YKR053C] | -
r_0597: IPS phospholipase C | H2O + mannosylinositol phosphorylceramide A (C26) → ceramide-1 (C26) + mannose-1D-myo-inositol 1-phosphate | endoplasmic reticulum | 3.1.4.- | ISC1 [I2GW24_TETBL] | -
r_0598: IPS phospholipase C | H2O + mannosylinositol phosphorylceramide B' (C24) → ceramide-2' (C24) + mannose-1D-myo-inositol 1-phosphate | endoplasmic reticulum | 3.1.4.- | ISC1 [I2GW24_TETBL] | -
r_0599: IPS phospholipase C | H2O + mannosylinositol phosphorylceramide B' (C26) → ceramide-2' (C26) + mannose-1D-myo-inositol 1-phosphate | endoplasmic reticulum | 3.1.4.- | ISC1 [I2GW24_TETBL] | -
r_0600: IPS phospholipase C | H2O + mannosylinositol phosphorylceramide B (C24) → ceramide-2 (C24) + mannose-1D-myo-inositol 1-phosphate | endoplasmic reticulum | 3.1.4.- | ISC1 [I2GW24_TETBL] | -
r_0601: IPS phospholipase C | H2O + mannosylinositol phosphorylceramide B (C26) → ceramide-2 (C26) + mannose-1D-myo-inositol 1-phosphate | endoplasmic reticulum | 3.1.4.- | ISC1 [I2GW24_TETBL] | -
r_0602: IPS phospholipase C | H2O + mannosylinositol phosphorylceramide C (C24) → ceramide-3 (C24) + mannose-1D-myo-inositol 1-phosphate | endoplasmic reticulum | 3.1.4.- | ISC1 [I2GW24_TETBL] | -
r_0603: IPS phospholipase C | H2O + mannosylinositol phosphorylceramide C (C26) → ceramide-3 (C26) + mannose-1D-myo-inositol 1-phosphate | endoplasmic reticulum | 3.1.4.- | ISC1 [I2GW24_TETBL] | -
r_0604: IPS phospholipase C | H2O + mannosylinositol phosphorylceramide D (C24) → ceramide-4 (C24) + mannose-1D-myo-inositol 1-phosphate | endoplasmic reticulum | 3.1.4.- | ISC1 [I2GW24_TETBL] | -
r_0605: IPS phospholipase C | H2O + mannosylinositol phosphorylceramide D (C26) → ceramide-4 (C26) + mannose-1D-myo-inositol 1-phosphate | endoplasmic reticulum | 3.1.4.- | ISC1 [I2GW24_TETBL] | -
r_0606: IPS phospholipase C | H2O + inositol phosphomannosylinositol phosphoceramide A (C24) → ceramide-1 (C24) + mannose-(1D-myo-inositol 1-phosphate)2 | endoplasmic reticulum | 3.1.4.- | ISC1 [I2GW24_TETBL] | -
r_0607: IPS phospholipase C | H2O + inositol phosphomannosylinositol phosphoceramide A (C26) → ceramide-1 (C26) + mannose-(1D-myo-inositol 1-phosphate)2 | endoplasmic reticulum | 3.1.4.- | ISC1 [I2GW24_TETBL] | -
r_0608: IPS phospholipase C | H2O + inositol phosphomannosylinositol phosphoceramide B' (C24) → ceramide-2' (C24) + mannose-(1D-myo-inositol 1-phosphate)2 | endoplasmic reticulum | 3.1.4.- | ISC1 [I2GW24_TETBL] | -
r_0609: IPS phospholipase C | H2O + inositol phosphomannosylinositol phosphoceramide B' (C26) → ceramide-2' (C26) + mannose-(1D-myo-inositol 1-phosphate)2 | endoplasmic reticulum | 3.1.4.- | ISC1 [I2GW24_TETBL] | -
r_0610: IPS phospholipase C | H2O + inositol phosphomannosylinositol phosphoceramide B (C24) → ceramide-2 (C24) + mannose-(1D-myo-inositol 1-phosphate)2 | endoplasmic reticulum | 3.1.4.- | ISC1 [I2GW24_TETBL] | -
r_0611: IPS phospholipase C | H2O + inositol phosphomannosylinositol phosphoceramide B (C26) → ceramide-2 (C26) + mannose-(1D-myo-inositol 1-phosphate)2 | endoplasmic reticulum | 3.1.4.- | ISC1 [I2GW24_TETBL] | -
r_0612: IPS phospholipase C | H2O + inositol phosphomannosylinositol phosphoceramide C (C24) → ceramide-3 (C24) + mannose-(1D-myo-inositol 1-phosphate)2 | endoplasmic reticulum | 3.1.4.- | ISC1 [I2GW24_TETBL] | -
r_0613: IPS phospholipase C | H2O + inositol phosphomannosylinositol phosphoceramide C (C26) → ceramide-3 (C26) + mannose-(1D-myo-inositol 1-phosphate)2 | endoplasmic reticulum | 3.1.4.- | ISC1 [I2GW24_TETBL] | -
r_0614: IPS phospholipase C | H2O + inositol phosphomannosylinositol phosphoceramide D (C24) → ceramide-4 (C24) + mannose-(1D-myo-inositol 1-phosphate)2 | endoplasmic reticulum | 3.1.4.- | ISC1 [I2GW24_TETBL] | -
r_0615: IPS phospholipase C | H2O + inositol phosphomannosylinositol phosphoceramide D (C26) → ceramide-4 (C26) + mannose-(1D-myo-inositol 1-phosphate)2 | endoplasmic reticulum | 3.1.4.- | ISC1 [I2GW24_TETBL] | -
r_0616: IPS phospholipase C | H2O + inositol-P-ceramide A (C24) → 1D-myo-inositol 3-phosphate + ceramide-1 (C24) | mitochondrion | 3.1.4.- | ISC1 [I2GW24_TETBL] | -
r_0617: IPS phospholipase C | H2O + inositol-P-ceramide A (C26) → 1D-myo-inositol 3-phosphate + ceramide-1 (C26) | mitochondrion | 3.1.4.- | ISC1 [I2GW24_TETBL] | -
r_0618: IPS phospholipase C | H2O + inositol-P-ceramide B' (C24) → 1D-myo-inositol 3-phosphate + ceramide-2' (C24) | mitochondrion | 3.1.4.- | ISC1 [I2GW24_TETBL] | -
r_0619: IPS phospholipase C | H2O + inositol-P-ceramide B' (C26) → 1D-myo-inositol 3-phosphate + ceramide-2' (C26) | mitochondrion | 3.1.4.- | ISC1 [I2GW24_TETBL] | -
r_0620: IPS phospholipase C | H2O + inositol-P-ceramide B (C24) → 1D-myo-inositol 3-phosphate + ceramide-2 (C24) | mitochondrion | 3.1.4.- | ISC1 [I2GW24_TETBL] | -
r_0621: IPS phospholipase C | H2O + inositol-P-ceramide B (C26) → 1D-myo-inositol 3-phosphate + ceramide-2 (C26) | mitochondrion | 3.1.4.- | ISC1 [I2GW24_TETBL] | -
r_0622: IPS phospholipase C | H2O + inositol-P-ceramide C (C24) → 1D-myo-inositol 3-phosphate + ceramide-3 (C24) | mitochondrion | 3.1.4.- | ISC1 [I2GW24_TETBL] | -
r_0623: IPS phospholipase C | H2O + inositol-P-ceramide C (C26) → 1D-myo-inositol 3-phosphate + ceramide-3 (C26) | mitochondrion | 3.1.4.- | ISC1 [I2GW24_TETBL] | -
r_0624: IPS phospholipase C | H2O + inositol-P-ceramide D (C24) → 1D-myo-inositol 3-phosphate + ceramide-4 (C24) | mitochondrion | 3.1.4.- | ISC1 [I2GW24_TETBL] | -
r_0625: IPS phospholipase C | H2O + inositol-P-ceramide D (C26) → 1D-myo-inositol 3-phosphate + ceramide-4 (C26) | mitochondrion | 3.1.4.- | ISC1 [I2GW24_TETBL] | -
r_0626: IPS phospholipase C | H2O + mannosylinositol phosphorylceramide A (C24) → ceramide-1 (C24) + mannose-1D-myo-inositol 1-phosphate | mitochondrion | 3.1.4.- | ISC1 [I2GW24_TETBL] | -
r_0627: IPS phospholipase C | H2O + mannosylinositol phosphorylceramide A (C26) → ceramide-1 (C26) + mannose-1D-myo-inositol 1-phosphate | mitochondrion | 3.1.4.- | ISC1 [I2GW24_TETBL] | -
r_0628: IPS phospholipase C | H2O + mannosylinositol phosphorylceramide B' (C24) → ceramide-2' (C24) + mannose-1D-myo-inositol 1-phosphate | mitochondrion | 3.1.4.- | ISC1 [I2GW24_TETBL] | -
r_0629: IPS phospholipase C | H2O + mannosylinositol phosphorylceramide B' (C26) → ceramide-2' (C26) + mannose-1D-myo-inositol 1-phosphate | mitochondrion | 3.1.4.- | ISC1 [I2GW24_TETBL] | -
r_0630: IPS phospholipase C | H2O + mannosylinositol phosphorylceramide B (C24) → ceramide-2 (C24) + mannose-1D-myo-inositol 1-phosphate | mitochondrion | 3.1.4.- | ISC1 [I2GW24_TETBL] | -
r_0631: IPS phospholipase C | H2O + mannosylinositol phosphorylceramide B (C26) → ceramide-2 (C26) + mannose-1D-myo-inositol 1-phosphate | mitochondrion | 3.1.4.- | ISC1 [I2GW24_TETBL] | -
r_0632: IPS phospholipase C | H2O + mannosylinositol phosphorylceramide C (C24) → ceramide-3 (C24) + mannose-1D-myo-inositol 1-phosphate | mitochondrion | 3.1.4.- | ISC1 [I2GW24_TETBL] | -
r_0633: IPS phospholipase C | H2O + mannosylinositol phosphorylceramide C (C26) → ceramide-3 (C26) + mannose-1D-myo-inositol 1-phosphate | mitochondrion | 3.1.4.- | ISC1 [I2GW24_TETBL] | -
r_0634: IPS phospholipase C | H2O + mannosylinositol phosphorylceramide D (C24) → ceramide-4 (C24) + mannose-1D-myo-inositol 1-phosphate | mitochondrion | 3.1.4.- | ISC1 [I2GW24_TETBL] | -
r_0635: IPS phospholipase C | H2O + mannosylinositol phosphorylceramide D (C26) → ceramide-4 (C26) + mannose-1D-myo-inositol 1-phosphate | mitochondrion | 3.1.4.- | ISC1 [I2GW24_TETBL] | -
r_0636: IPS phospholipase C | H2O + inositol phosphomannosylinositol phosphoceramide A (C24) → ceramide-1 (C24) + mannose-(1D-myo-inositol 1-phosphate)2 | mitochondrion | 3.1.4.- | ISC1 [I2GW24_TETBL] | -
r_0637: IPS phospholipase C | H2O + inositol phosphomannosylinositol phosphoceramide A (C26) → ceramide-1 (C26) + mannose-(1D-myo-inositol 1-phosphate)2 | mitochondrion | 3.1.4.- | ISC1 [I2GW24_TETBL] | -
r_0638: IPS phospholipase C | H2O + inositol phosphomannosylinositol phosphoceramide B' (C24) → ceramide-2' (C24) + mannose-(1D-myo-inositol 1-phosphate)2 | mitochondrion | 3.1.4.- | ISC1 [I2GW24_TETBL] | -
r_0639: IPS phospholipase C | H2O + inositol phosphomannosylinositol phosphoceramide B' (C26) → ceramide-2' (C26) + mannose-(1D-myo-inositol 1-phosphate)2 | mitochondrion | 3.1.4.- | ISC1 [I2GW24_TETBL] | -
r_0640: IPS phospholipase C | H2O + inositol phosphomannosylinositol phosphoceramide B (C24) → ceramide-2 (C24) + mannose-(1D-myo-inositol 1-phosphate)2 | mitochondrion | 3.1.4.- | ISC1 [I2GW24_TETBL] | -
r_0641: IPS phospholipase C | H2O + inositol phosphomannosylinositol phosphoceramide B (C26) → ceramide-2 (C26) + mannose-(1D-myo-inositol 1-phosphate)2 | mitochondrion | 3.1.4.- | ISC1 [I2GW24_TETBL] | -
r_0642: IPS phospholipase C | H2O + inositol phosphomannosylinositol phosphoceramide C (C24) → ceramide-3 (C24) + mannose-(1D-myo-inositol 1-phosphate)2 | mitochondrion | 3.1.4.- | ISC1 [I2GW24_TETBL] | -
r_0643: IPS phospholipase C | H2O + inositol phosphomannosylinositol phosphoceramide C (C26) → ceramide-3 (C26) + mannose-(1D-myo-inositol 1-phosphate)2 | mitochondrion | 3.1.4.- | ISC1 [I2GW24_TETBL] | -
r_0644: IPS phospholipase C | H2O + inositol phosphomannosylinositol phosphoceramide D (C24) → ceramide-4 (C24) + mannose-(1D-myo-inositol 1-phosphate)2 | mitochondrion | 3.1.4.- | ISC1 [I2GW24_TETBL] | -
r_0645: IPS phospholipase C | H2O + inositol phosphomannosylinositol phosphoceramide D (C26) → ceramide-4 (C26) + mannose-(1D-myo-inositol 1-phosphate)2 | mitochondrion | 3.1.4.- | ISC1 [I2GW24_TETBL] | -
r_0646: IPS phospholipase C | H2O + inositol-P-ceramide A (C24) → 1D-myo-inositol 1-phosphate + ceramide-1 (C24) | endoplasmic reticulum | 3.1.4.- | ISC1 [I2GW24_TETBL] | -
r_0647: IPS phospholipase C | H2O + inositol-P-ceramide A (C26) → 1D-myo-inositol 1-phosphate + ceramide-1 (C26) | endoplasmic reticulum | 3.1.4.- | ISC1 [I2GW24_TETBL] | -
r_0648: IPS phospholipase C | H2O + inositol-P-ceramide B' (C24) → 1D-myo-inositol 1-phosphate + ceramide-2' (C24) | endoplasmic reticulum | 3.1.4.- | ISC1 [I2GW24_TETBL] | -
r_0649: IPS phospholipase C | H2O + inositol-P-ceramide B' (C26) → 1D-myo-inositol 1-phosphate + ceramide-2' (C26) | endoplasmic reticulum | 3.1.4.- | ISC1 [I2GW24_TETBL] | -
r_0650: IPS phospholipase C | H2O + inositol-P-ceramide B (C24) → 1D-myo-inositol 1-phosphate + ceramide-2 (C24) | endoplasmic reticulum | 3.1.4.- | ISC1 [I2GW24_TETBL] | -
r_0651: IPS phospholipase C | H2O + inositol-P-ceramide B (C26) → 1D-myo-inositol 1-phosphate + ceramide-2 (C26) | endoplasmic reticulum | 3.1.4.- | ISC1 [I2GW24_TETBL] | -
r_0652: IPS phospholipase C | H2O + inositol-P-ceramide C (C24) → 1D-myo-inositol 1-phosphate + ceramide-3 (C24) | endoplasmic reticulum | 3.1.4.- | ISC1 [I2GW24_TETBL] | -
r_0653: IPS phospholipase C | H2O + inositol-P-ceramide C (C26) → 1D-myo-inositol 1-phosphate + ceramide-3 (C26) | endoplasmic reticulum | 3.1.4.- | ISC1 [I2GW24_TETBL] | -
r_0654: IPS phospholipase C | H2O + inositol-P-ceramide D (C24) → 1D-myo-inositol 1-phosphate + ceramide-4 (C24) | endoplasmic reticulum | 3.1.4.- | ISC1 [I2GW24_TETBL] | -
r_0655: IPS phospholipase C | H2O + inositol-P-ceramide D (C26) → 1D-myo-inositol 1-phosphate + ceramide-4 (C26) | endoplasmic reticulum | 3.1.4.- | ISC1 [I2GW24_TETBL] | -
r_0993: serine palmitotransferase | L-serine + palmitoyl-CoA → 3-ketosphinganine + carbon dioxide + coenzyme A | endoplasmic reticulum | 2.3.1.50 | (TSC3 [I2H8Z9_TETBL] and LCB2 [I2GX08_TETBL] and LCB1 [I2H281_TETBL]) or (LCB2 [I2GX08_TETBL] and LCB1 [I2H281_TETBL]) | -
r_0041: 3-dehydrosphinganine reductase | 3-ketosphinganine + 2 H+ + NADPH → NADP(+) + sphinganine | endoplasmic reticulum | 1.1.1.102 | TSC10 [I2H3R6_TETBL] | -
r_0263: ceramide-1 synthase (24C) | sphinganine + tetracosanoyl-CoA → ceramide-1 (C24) + coenzyme A + H+ | endoplasmic reticulum | 2.3.1.24 | (LAG1 [YHL003C] and LIP1 [I2H283_TETBL]) or (LAC1 [I2H8I7_TETBL] and LIP1 [I2H283_TETBL]) | -
r_0264: ceramide-1 synthase (26C) | hexacosanoyl-CoA + sphinganine → ceramide-1 (C26) + coenzyme A + H+ | endoplasmic reticulum | 2.3.1.24 | (LAG1 [YHL003C] and LIP1 [I2H283_TETBL]) or (LAC1 [I2H8I7_TETBL] and LIP1 [I2H283_TETBL]) | -
r_0922: phytosphingosine synthesis | H+ + NADPH + oxygen + sphinganine → H2O + NADP(+) + phytosphingosine | endoplasmic reticulum | 1.-.-.- | SUR2 [I2GVD8_TETBL] | -
r_1007: sphingolipid long chain base kinase (sphinganine) | ATP + sphinganine → ADP + H+ + sphinganine 1-phosphate | endoplasmic reticulum | 2.7.1.91 | LCB5 [I2H4S0_TETBL] or LCB4 [YOR171C] | -
r_1003: sphinganine phosphate lyase | sphinganine 1-phosphate → hexadecanal + O-phosphoethanolamine | endoplasmic reticulum | 4.1.2.27 | DPL1 [I2GVD6_TETBL] | -
r_1005: sphingoid base-phosphate phosphatase (sphinganine 1-phosphatase) | H2O + sphinganine 1-phosphate → phosphate + sphinganine | endoplasmic reticulum | 3.1.3.- | LCB3 [I2H3V8_TETBL] or YSR3 [YKR053C] | -